Protein lipoylation via endogenous pathway in Paraglaciecola mesophila

Class: Protein modification. Proteins placed by automatic annotation (unreviewed entries).

Sub-pathway: protein N(6)-(lipoyl)lysine from octanoyl-[acyl-carrier-protein]
Step 1 of 2: lipoyl(octanoyl) transferase (EC 2.3.1.181). Genes: lipB (FX988_01079, A0A857JIS5)
  octanoyl-[ACP] + L-lysyl-[protein] = N(6)-octanoyl-L-lysyl-[protein] + holo-[ACP] + H(+) [RHEA:17665]
Step 2 of 2: lipoyl synthase (EC 2.8.1.8). Genes: lipA (FX988_01080, A0A857JHZ6)
  [[Fe-S] cluster scaffold protein carrying a second [4Fe-4S](2+) cluster] + N(6)-octanoyl-L-lysyl-[protein] + 2 oxidized [2Fe-2S]-[ferredoxin] + 2 S-adenosyl-L-methionine + 4 H(+) = [[Fe-S] cluster scaffold protein] + N(6)-[(R)-dihydrolipoyl]-L-lysyl-[protein] + 4 Fe(3+) + 2 hydrogen sulfide + 2 5'-deoxyadenosine + 2 L-methionine + 2 reduced [2Fe-2S]-[ferredoxin] [RHEA:16585]
